Organism: Fusarium pseudocircinatum. Proteins placed by automatic annotation (unreviewed entries).

Member: lycopene beta-cyclase (EC 5.5.1.19); 15-cis-phytoene synthase (EC 2.5.1.32). Genes: FPCIR_12421 (A0A8H5KM32)
  gamma-carotene = all-trans-beta-carotene [RHEA:32239]
  all-trans-lycopene = gamma-carotene [RHEA:32219]
  2 (2E,6E,10E)-geranylgeranyl diphosphate = 15-cis-phytoene + 2 diphosphate [RHEA:34475]

Pathway: beta-carotene biosynthesis (carotenoid biosynthesis) in Fusarium pseudocircinatum.
